L-leucine biosynthesis in Rhodanobacter glycinis

Class: Amino-acid biosynthesis. Proteins placed by automatic annotation (unreviewed entries).

Sub-pathway: L-leucine from 3-methyl-2-oxobutanoate
Step 1 of 4: 2-isopropylmalate synthase (EC 2.3.3.13). Genes: leuA (SAMN05192579_102278, A0A1I3Z9C6), leuA (EAH88_02795, A0A502CGQ3)
  3-methyl-2-oxobutanoate + acetyl-CoA + H2O = (2S)-2-isopropylmalate + CoA + H(+) [RHEA:21524]
Step 2 of 4: 3-isopropylmalate dehydratase (EC 4.2.1.33). Genes: leuD (SAMN05192579_102281, A0A1I3Z9Z3), leuC (SAMN05192579_102280, A0A1I3ZAQ6), leuC (EAH88_02785, A0A502CF98), leuD (EAH88_02780, A0A502CFI1)
  (2R,3S)-3-isopropylmalate = (2S)-2-isopropylmalate [RHEA:32287]
Step 3 of 4: 3-isopropylmalate dehydrogenase (EC 1.1.1.85). Genes: leuB (SAMN05192579_102282, A0A1I3ZAP1), leuB (EAH88_02775, A0A502CI95)
  (2R,3S)-3-isopropylmalate + NAD(+) = 4-methyl-2-oxopentanoate + CO2 + NADH [RHEA:32271]
Step 4 of 4: branched-chain-amino-acid transaminase (EC 2.6.1.42). Genes: ilvE (EAH88_04485, A0A502CGA9)
  L-leucine + 2-oxoglutarate = 4-methyl-2-oxopentanoate + L-glutamate [RHEA:18321]
  L-isoleucine + 2-oxoglutarate = (S)-3-methyl-2-oxopentanoate + L-glutamate [RHEA:24801]
  L-valine + 2-oxoglutarate = 3-methyl-2-oxobutanoate + L-glutamate [RHEA:24813]
Step 4 of 4: branched-chain-amino-acid transaminase (EC 2.6.1.42). Genes: ilvE (EAH88_02790, A0A502CFT3)
  L-valine + 2-oxoglutarate = 3-methyl-2-oxobutanoate + L-glutamate [RHEA:24813]
  L-leucine + 2-oxoglutarate = 4-methyl-2-oxopentanoate + L-glutamate [RHEA:18321]
  L-isoleucine + 2-oxoglutarate = (S)-3-methyl-2-oxopentanoate + L-glutamate [RHEA:24801]
Step 4 of 4: branched-chain-amino-acid transaminase (EC 2.6.1.42). Genes: ilvE (SAMN05192579_102279, A0A1I3Z9E0), ilvE (SAMN05192579_11010, A0A1I4DUV3)
  L-valine + 2-oxoglutarate = 3-methyl-2-oxobutanoate + L-glutamate [RHEA:24813]
  L-isoleucine + 2-oxoglutarate = (S)-3-methyl-2-oxopentanoate + L-glutamate [RHEA:24801]
  L-leucine + 2-oxoglutarate = 4-methyl-2-oxopentanoate + L-glutamate [RHEA:18321]
